Inorganic nutrients metabolism

Organism: Cucumis sativus
Source: Plant Reactome R-CSA-5368291; GO: metabolic process (GO:0008152)

Inferred computationally, by protein orthology, from the curated rice pathway; names of forms and residue numbers follow that pathway's proteins.

Parent pathway: Metabolism and regulation
Child pathways:
- Ammonia assimilation cycle
- Cyanate degradation
- Nitrate assimilation
- Sulfate activation for sulfonation
- Thiosulfate disproportionation III (rhodanese)
- Response to iron deficiency

Genes (sub-pathways included) (34): Csa_1G329900, Csa_3G238100, Csa_3G742880, Csa_5G601560, Csa_7G419610, Csa_7G419650, GS1, LOC101202774, LOC101202776, LOC101202816, LOC101203651, LOC101204028, LOC101205401, LOC101207252, LOC101209464, LOC101209642, LOC101212441, LOC101213224, LOC101213413, LOC101213998, LOC101214380, LOC101214659, LOC101215515, LOC101217416, LOC101218495, LOC101218907, LOC101219339, LOC101219356, LOC101220393, LOC101221111, LOC101222616, NR1, NR2, NR3